Organism: Methanobrevibacter ruminantium M1. Proteins placed by automatic annotation (unreviewed entries).

Sub-pathway: 2-oxobutanoate from pyruvate
Step 1 of 3: (R)-citramalate synthase (EC 2.3.3.21). Genes: cimA (mru_1414, D3E403)
  pyruvate + acetyl-CoA + H2O = (3R)-citramalate + CoA + H(+) [RHEA:19045]

Sub-pathway: L-isoleucine from 2-oxobutanoate
Step 1 of 4: acetolactate synthase (EC 2.2.1.6). Genes: ilvN (mru_2111, D3E0Y7)
  2 pyruvate + H(+) = (2S)-2-acetolactate + CO2 [RHEA:25249]
Step 2 of 4: ketol-acid reductoisomerase (NADP(+)) (EC 1.1.1.86); ketol-acid reductoisomerase [NAD(P)(+)] (EC 1.1.1.383); ketol-acid reductoisomerase (NAD(+)) (EC 1.1.1.382). Genes: ilvC (mru_2110, D3E0Y6)
  (2R)-2,3-dihydroxy-3-methylbutanoate + NADP(+) = (2S)-2-acetolactate + NADPH + H(+) [RHEA:22068]
  (2R,3R)-2,3-dihydroxy-3-methylpentanoate + NADP(+) = (S)-2-ethyl-2-hydroxy-3-oxobutanoate + NADPH + H(+) [RHEA:13493]
  (2R)-2,3-dihydroxy-3-methylbutanoate + NAD(+) = (2S)-2-acetolactate + NADH + H(+) [RHEA:30627]
Step 3 of 4: dihydroxy-acid dehydratase (EC 4.2.1.9). Genes: ilvD (mru_2119, D3E0Z5)
  (2R)-2,3-dihydroxy-3-methylbutanoate = 3-methyl-2-oxobutanoate + H2O [RHEA:24809]
  (2R,3R)-2,3-dihydroxy-3-methylpentanoate = (S)-3-methyl-2-oxopentanoate + H2O [RHEA:27694]
Step 4 of 4: branched-chain-amino-acid transaminase (EC 2.6.1.42). Genes: ilvE (mru_2107, D3E0Y3)
  L-isoleucine + 2-oxoglutarate = (S)-3-methyl-2-oxopentanoate + L-glutamate [RHEA:24801]
  L-valine + 2-oxoglutarate = 3-methyl-2-oxobutanoate + L-glutamate [RHEA:24813]
  L-leucine + 2-oxoglutarate = 4-methyl-2-oxopentanoate + L-glutamate [RHEA:18321]

Pathway: L-isoleucine biosynthesis (amino-acid biosynthesis) in Methanobrevibacter ruminantium M1.
